A KEGG organism pathway
Organism: Blastococcus saxobsidens (Prokaryotes > Bacteria > Actinomycetota > Blastococcus)
Derived from the reference map by orthology, which does not show that the pathway is active here.

Genes
  rpoB (BLASA_4307): DNA-directed RNA polymerase subunit beta [K03043; EC 2.7.7.6]
  rpoC (BLASA_4306): DNA-directed RNA polymerase subunit beta' [K03046; EC 2.7.7.6]
  rpoA (BLASA_4270): DNA-directed RNA polymerase alpha chain [K03040; EC 2.7.7.6]
  rpoZ (BLASA_2370): DNA-directed RNA polymerase subunit omega [K03060; EC 2.7.7.6]

This pathway is RNA polymerase - Blastococcus saxobsidens.
KEGG pathway bsd03020
Class: Genetic Information Processing > Transcription
